A KEGG organism pathway
Organism: Zingiber officinale (ginger) (Eukaryotes > Plants > Monocots > Ginger family)
Derived from the reference map by orthology, which does not show that the pathway is active here.

Interactions and regulation (reference wiring, genes placed by orthology):
* Key: -> activation, -| inhibition, => induced expression, =| repressed expression, --- binding, -+- dissociation, ..> indirect effect, -/- lost interaction, ... state change.
* 121991704 [RAB5A] group (121991704 [RAB5A], 122022403 [RAB5A], 121969531 [RAB5C], 121971004 [RAB5C], 121971050 [RAB5C], 121974531 [RAB5C], 121976613 [RAB5C], 121980739 [RAB5C], 121984636 [RAB5C], 122008647 [RAB5C], 122009873 [RAB5C], 122013347 [RAB5C], 122023081 [RAB5C], 122027607 [RAB5C], 122027627 [RAB5C], 122036483 [RAB5C]) --- 122026322 [PIK3C3] group (122026322 [PIK3C3], 122026515 [PIK3C3], 122026960 [PIK3C3], 122028945 [PIK3C3], 122029354 [PIK3C3], 122029437 [PIK3C3])
* 121970551 [RAB7A] group (121970551 [RAB7A], 121973500 [RAB7A], 121975623 [RAB7A], 121982898 [RAB7A], 121988506 [RAB7A], 121997382 [RAB7A], 122001134 [RAB7A], 122005412 [RAB7A], 122019121 [RAB7A], 122019573 [RAB7A], 122022903 [RAB7A], 122022905 [RAB7A], 122022906 [RAB7A], 122022907 [RAB7A], 122022910 [RAB7A], 122025452 [RAB7A], 122029249 [RAB7A], 122032162 [RAB7A], 122038230 [RAB7A], 122048499 [RAB7A], 122050796 [RAB7A]) --- the complex of 121971276 [TUBA] group (121971276 [TUBA], 121976396 [TUBA], 121992055 [TUBA], 121995978 [TUBA], 122001256 [TUBA], 122005548 [TUBA], 122008117 [TUBA], 122014553 [TUBA], 122015948 [TUBA], 122018878 [TUBA], 122024573 [TUBA], 122025566 [TUBA], 122031970 [TUBA], 122034570 [TUBA], 122035894 [TUBA], 122035913 [TUBA], 122046157 [TUBA], 122055867 [TUBA]) + 121970697 [TUBB] group (121970697 [TUBB], 121970802 [TUBB], 121972476 [TUBB], 121975782 [TUBB], 121976805 [TUBB], 121979448 [TUBB], 121980555 [TUBB], 121982051 [TUBB], 121984463 [TUBB], 121987263 [TUBB], 121989332 [TUBB], 121991232 [TUBB], 121991969 [TUBB], 121992003 [TUBB], 121993082 [TUBB], 121993085 [TUBB], 121995879 [TUBB], 121997064 [TUBB], 121998280 [TUBB], 122008813 [TUBB], 122014827 [TUBB], 122018992 [TUBB], 122020836 [TUBB], 122023407 [TUBB], 122024038 [TUBB], 122025759 [TUBB], 122027210 [TUBB], 122027926 [TUBB], 122029519 [TUBB], 122030443 [TUBB], 122031300 [TUBB], 122038149 [TUBB], 122039010 [TUBB], 122041816 [TUBB], 122046337 [TUBB], 122047655 [TUBB], 122051941 [TUBB], 122056471 [TUBB])
* 121971276 [TUBA] group --- 121970697 [TUBB] group

Genes:
* 122026322: phosphatidylinositol 3-kinase, root isoform [K00914; EC 2.7.1.137]
* 122026515: phosphatidylinositol 3-kinase, root isoform-like [K00914; EC 2.7.1.137]
* 122026960: phosphatidylinositol 3-kinase, root isoform-like [K00914; EC 2.7.1.137]
* 122028945: phosphatidylinositol 3-kinase, root isoform-like [K00914; EC 2.7.1.137]
* 122029354: phosphatidylinositol 3-kinase, root isoform [K00914; EC 2.7.1.137]
* 122029437: phosphatidylinositol 3-kinase, root isoform-like [K00914; EC 2.7.1.137]
* 121974693: putative 1-phosphatidylinositol-3-phosphate 5-kinase FAB1C isoform X1 [K00921; EC 2.7.1.150]
* 121988673: 1-phosphatidylinositol-3-phosphate 5-kinase FAB1B-like isoform X1 [K00921; EC 2.7.1.150]
* 121989228: putative 1-phosphatidylinositol-3-phosphate 5-kinase FAB1C [K00921; EC 2.7.1.150]
* 121991668: putative 1-phosphatidylinositol-3-phosphate 5-kinase FAB1C isoform X1 [K00921; EC 2.7.1.150]
* 121995555: putative 1-phosphatidylinositol-3-phosphate 5-kinase FAB1C isoform X1 [K00921; EC 2.7.1.150]
* 121997602: 1-phosphatidylinositol-3-phosphate 5-kinase FAB1B-like [K00921; EC 2.7.1.150]
* 122027085: putative 1-phosphatidylinositol-3-phosphate 5-kinase FAB1D isoform X1 [K00921; EC 2.7.1.150]
* 122029517: putative 1-phosphatidylinositol-3-phosphate 5-kinase FAB1D isoform X1 [K00921; EC 2.7.1.150]
* 122032354: putative 1-phosphatidylinositol-3-phosphate 5-kinase FAB1D [K00921; EC 2.7.1.150]
* 122033403: putative 1-phosphatidylinositol-3-phosphate 5-kinase FAB1C isoform X1 [K00921; EC 2.7.1.150]
* 122035012: putative 1-phosphatidylinositol-3-phosphate 5-kinase FAB1D isoform X1 [K00921; EC 2.7.1.150]
* 122038801: putative 1-phosphatidylinositol-3-phosphate 5-kinase FAB1C [K00921; EC 2.7.1.150]
* 122041268: 1-phosphatidylinositol-3-phosphate 5-kinase FAB1B-like [K00921; EC 2.7.1.150]
* 122041534: 1-phosphatidylinositol-3-phosphate 5-kinase FAB1B-like isoform X1 [K00921; EC 2.7.1.150]
* 122045762: 1-phosphatidylinositol-3-phosphate 5-kinase FAB1B-like [K00921; EC 2.7.1.150]
* 122046046: 1-phosphatidylinositol-3-phosphate 5-kinase FAB1B-like isoform X1 [K00921; EC 2.7.1.150]
* 122041769: cathepsin B-like protease 3 [K01363; EC 3.4.22.1]
* 122046293: cathepsin B-like protease 3 [K01363; EC 3.4.22.1]
* 122051273: cathepsin B-like protease 3 [K01363; EC 3.4.22.1]
* 122055811: cathepsin B-like protease 2 [K01363; EC 3.4.22.1]
* 121971773: dynamin-2A-like isoform X1 [K01528; EC 3.6.5.5]
* 121971777: dynamin-2A-like isoform X1 [K01528; EC 3.6.5.5]
* 121975872: dynamin-2A-like isoform X1 [K01528; EC 3.6.5.5]
* 122006450: dynamin-2A-like [K01528; EC 3.6.5.5]
* 122028264: dynamin-2A-like [K01528; EC 3.6.5.5]
* 122030263: dynamin-2A-like [K01528; EC 3.6.5.5]
* 122031018: dynamin-2A-like [K01528; EC 3.6.5.5]
* 122033540: dynamin-2A-like [K01528; EC 3.6.5.5]
* 122017479: V-type H+-transporting ATPase subunit H [K02144]
* 122027044: V-type H+-transporting ATPase subunit H [K02144]
* 122029509: V-type H+-transporting ATPase subunit H [K02144]
* 122049142: V-type H+-transporting ATPase subunit H [K02144]
* 121982469: V-type proton ATPase catalytic subunit A-like [K02145; EC 7.1.2.2]
* 121986374: V-type proton ATPase catalytic subunit A-like [K02145; EC 7.1.2.2]
* 122042720: V-type proton ATPase catalytic subunit A-like [K02145; EC 7.1.2.2]
* 122047237: V-type proton ATPase catalytic subunit A [K02145; EC 7.1.2.2]
* 121976079: V-type H+-transporting ATPase subunit d [K02146]
* 122009543: V-type H+-transporting ATPase subunit d [K02146]
* 122011833: V-type H+-transporting ATPase subunit d [K02146]
* 122016128: V-type H+-transporting ATPase subunit d [K02146]
* 122034927: V-type H+-transporting ATPase subunit d [K02146]
* 122034957: V-type H+-transporting ATPase subunit d [K02146]
* 121987197: V-type proton ATPase subunit B 2-like isoform X1 [K02147]
* 121987222: V-type proton ATPase subunit B 2-like isoform X1 [K02147]
* 121991830: V-type proton ATPase subunit B 2-like [K02147]
* 121991833: V-type proton ATPase subunit B 2-like isoform X1 [K02147]
* 121991834: V-type proton ATPase subunit B 1 isoform X1 [K02147]
* 121995739: V-type proton ATPase subunit B 2 [K02147]
* 122038643: V-type proton ATPase subunit B 2-like isoform X1 [K02147]
* 122038644: V-type proton ATPase subunit B 2-like isoform X1 [K02147]
* 122027920: V-type H+-transporting ATPase subunit C [K02148]
* 122029550: V-type H+-transporting ATPase subunit C [K02148]
* 122031096: V-type H+-transporting ATPase subunit C [K02148]
* 122035833: V-type H+-transporting ATPase subunit C [K02148]
* 121997228: V-type H+-transporting ATPase subunit D [K02149]
* 122009442: V-type H+-transporting ATPase subunit D [K02149]
* 122014560: V-type H+-transporting ATPase subunit D [K02149]
* 121971686: V-type H+-transporting ATPase subunit E [K02150]
* 121980214: V-type H+-transporting ATPase subunit E [K02150]
* 121984122: V-type H+-transporting ATPase subunit E [K02150]
* 121992393: V-type H+-transporting ATPase subunit E [K02150]
* 121996344: V-type H+-transporting ATPase subunit E [K02150]
* 122011724: V-type H+-transporting ATPase subunit E [K02150]
* 122013474: V-type H+-transporting ATPase subunit E [K02150]
* 122030352: V-type H+-transporting ATPase subunit E [K02150]
* 122040714: V-type H+-transporting ATPase subunit E [K02150]
* 122045253: V-type H+-transporting ATPase subunit E [K02150]
* 121971933: V-type H+-transporting ATPase subunit F [K02151]
* 122008951: V-type H+-transporting ATPase subunit F [K02151]
* 122017855: V-type H+-transporting ATPase subunit F [K02151]
* 122030792: V-type H+-transporting ATPase subunit F [K02151]
* 121981129: V-type H+-transporting ATPase subunit G [K02152]
* 121982939: V-type H+-transporting ATPase subunit G [K02152]
* 121985014: V-type H+-transporting ATPase subunit G [K02152]
* 121987516: V-type H+-transporting ATPase subunit G [K02152]
* 122001688: V-type H+-transporting ATPase subunit G [K02152]
* 122005985: V-type H+-transporting ATPase subunit G [K02152]
* 122026261: V-type H+-transporting ATPase subunit e [K02153]
* 122029372: V-type H+-transporting ATPase subunit e [K02153]
* 122053222: V-type H+-transporting ATPase subunit e [K02153]
* 121967149: V-type proton ATPase subunit a3-like [K02154]
* 121967806: V-type proton ATPase subunit a1-like isoform X1 [K02154]
* 121969233: V-type proton ATPase subunit a1-like isoform X1 [K02154]
* 121974346: V-type proton ATPase subunit a1-like isoform X1 [K02154]
* 122052346: V-type proton ATPase subunit a3-like [K02154]
* 122053024: V-type proton ATPase subunit a1-like isoform X1 [K02154]
* 121967484: V-type H+-transporting ATPase 16kDa proteolipid subunit [K02155]
* 121967857: V-type H+-transporting ATPase 16kDa proteolipid subunit [K02155]
* 121969275: V-type H+-transporting ATPase 16kDa proteolipid subunit [K02155]
* 121970232: V-type H+-transporting ATPase 16kDa proteolipid subunit [K02155]
* 121971655: V-type H+-transporting ATPase 16kDa proteolipid subunit [K02155]
* 121974390: V-type H+-transporting ATPase 16kDa proteolipid subunit [K02155]
* 121975279: V-type H+-transporting ATPase 16kDa proteolipid subunit [K02155]
* 121975318: V-type H+-transporting ATPase 16kDa proteolipid subunit [K02155]
* 121976000: V-type H+-transporting ATPase 16kDa proteolipid subunit [K02155]
* 121985759: V-type H+-transporting ATPase 16kDa proteolipid subunit [K02155]
* 121990234: V-type H+-transporting ATPase 16kDa proteolipid subunit [K02155]
* 121991821: V-type H+-transporting ATPase 16kDa proteolipid subunit [K02155]
* 121994027: V-type H+-transporting ATPase 16kDa proteolipid subunit [K02155]
* 122008232: V-type H+-transporting ATPase 16kDa proteolipid subunit [K02155]
* 122010837: V-type H+-transporting ATPase 16kDa proteolipid subunit [K02155]
* 122011468: V-type H+-transporting ATPase 16kDa proteolipid subunit [K02155]
* 122016802: V-type H+-transporting ATPase 16kDa proteolipid subunit [K02155]
* 122024529: V-type H+-transporting ATPase 16kDa proteolipid subunit [K02155]
* 122027504: V-type H+-transporting ATPase 16kDa proteolipid subunit [K02155]
* 122035911: V-type H+-transporting ATPase 16kDa proteolipid subunit [K02155]
* 122038419: V-type H+-transporting ATPase 16kDa proteolipid subunit [K02155]
* 122038987: V-type H+-transporting ATPase 16kDa proteolipid subunit [K02155]
* 122039683: V-type H+-transporting ATPase 16kDa proteolipid subunit [K02155]
* 122050608: V-type H+-transporting ATPase 16kDa proteolipid subunit [K02155]
* 122051307: V-type H+-transporting ATPase 16kDa proteolipid subunit [K02155]
* 122053295: V-type H+-transporting ATPase 16kDa proteolipid subunit [K02155]
* 122055774: V-type H+-transporting ATPase 16kDa proteolipid subunit [K02155]
* 122056547: V-type H+-transporting ATPase 16kDa proteolipid subunit [K02155]
* 121988816: V-type H+-transporting ATPase 21kDa proteolipid subunit [K03661]
* 121997759: V-type H+-transporting ATPase 21kDa proteolipid subunit [K03661]
* 122004850: V-type H+-transporting ATPase 21kDa proteolipid subunit [K03661]
* 121974896: rac-like GTP-binding protein 3 isoform X1 [K04392]
* 121978755: rac-like GTP-binding protein 2 [K04392]
* 121986845: rac-like GTP-binding protein 2 [K04392]
* 121989673: rac-like GTP-binding protein 5 [K04392]
* 121998622: rac-like GTP-binding protein 5 isoform X1 [K04392]
* 122001104: rac-like GTP-binding protein 2 [K04392]
* 122005387: rac-like GTP-binding protein 2 [K04392]
* 122009359: rac-like GTP-binding protein RHO1 isoform X1 [K04392]
* 122009361: rac-like GTP-binding protein RHO1 [K04392]
* 122009362: rac-like GTP-binding protein 6 [K04392]
* 122015356: rac-like GTP-binding protein RHO1 isoform X1 [K04392]
* 122015357: rac-like GTP-binding protein RHO1 [K04392]
* 122017388: rac-like GTP-binding protein RHO1 [K04392]
* 122019658: rac-like GTP-binding protein 7 [K04392]
* 122021058: rac-like GTP-binding protein 5 [K04392]
* 122023509: rac-like GTP-binding protein 7 [K04392]
* 122025079: rac-like GTP-binding protein 5 [K04392]
* 122030822: rac-like GTP-binding protein 5 [K04392]
* 122031265: rac-like GTP-binding protein 5 [K04392]
* 122033626: rac-like GTP-binding protein 3 isoform X1 [K04392]
* 122035369: rac-like GTP-binding protein 5 [K04392]
* 122036109: rac-like GTP-binding protein 5 [K04392]
* 122042654: rac-like GTP-binding protein 5 [K04392]
* 122043834: rac-like GTP-binding protein 2 [K04392]
* 122047160: rac-like GTP-binding protein 5 [K04392]
* 122051659: rac-like GTP-binding protein 5 [K04392]
* 122053375: rac-like GTP-binding protein 5 [K04392]
* 122056194: rac-like GTP-binding protein 5 [K04392]
* 121989256: protein transport protein Sec61 subunit gamma [K07342]
* 121998202: protein transport protein Sec61 subunit gamma [K07342]
* 122008254: protein transport protein Sec61 subunit gamma-like [K07342]
* 122017516: protein transport protein Sec61 subunit gamma-like [K07342]
* 122052030: protein transport protein Sec61 subunit gamma-like [K07342]
* 122056548: protein transport protein Sec61 subunit gamma-like [K07342]
* 121971276: tubulin alpha-3 chain [K07374]
* 121976396: tubulin alpha-3 chain [K07374]
* 121992055: tubulin alpha-3 chain-like [K07374]
* 121995978: tubulin alpha-3 chain-like [K07374]
* 122001256: tubulin alpha-5 chain-like [K07374]
* 122005548: tubulin alpha-5 chain-like [K07374]
* 122008117: tubulin alpha-2 chain [K07374]
* 122014553: tubulin alpha-5 chain-like [K07374]
* 122015948: tubulin alpha-2 chain [K07374]
* 122018878: tubulin alpha-3 chain-like [K07374]
* 122024573: tubulin alpha-1 chain-like [K07374]
* 122025566: tubulin alpha-3 chain-like [K07374]
* 122031970: tubulin alpha-2 chain-like isoform X1 [K07374]
* 122034570: tubulin alpha-2 chain-like isoform X1 [K07374]
* 122035894: tubulin alpha-3 chain [K07374]
* 122035913: tubulin alpha-3 chain [K07374]
* 122046157: tubulin alpha-5 chain-like [K07374]
* 122055867: tubulin alpha-1 chain-like [K07374]
* 121970697: tubulin beta-1 chain [K07375]
* 121970802: tubulin beta chain-like [K07375]
* 121972476: tubulin beta chain-like [K07375]
* 121975782: tubulin beta-1 chain [K07375]
* 121976805: tubulin beta chain [K07375]
* 121979448: tubulin beta chain-like [K07375]
* 121980555: tubulin beta chain-like [K07375]
* 121982051: tubulin beta chain-like [K07375]
* 121984463: tubulin beta chain-like [K07375]
* 121987263: tubulin beta chain-like [K07375]
* 121989332: tubulin beta-7 chain [K07375]
* 121991232: tubulin beta-7 chain-like [K07375]
* 121991969: tubulin beta chain-like [K07375]
* 121992003: tubulin beta chain-like [K07375]
* 121993082: tubulin beta-4 chain-like [K07375]
* 121993085: tubulin beta chain-like [K07375]
* 121995879: tubulin beta chain-like [K07375]
* 121997064: tubulin beta chain-like [K07375]
* 121998280: tubulin beta-7 chain-like [K07375]
* 122008813: tubulin beta chain-like [K07375]
* 122014827: tubulin beta chain-like [K07375]
* 122018992: tubulin beta chain-like [K07375]
* 122020836: tubulin beta-6 chain-like [K07375]
* 122023407: tubulin beta chain-like [K07375]
* 122024038: tubulin beta chain-like [K07375]
* 122025759: tubulin beta-2 chain [K07375]
* 122027210: tubulin beta-3 chain-like [K07375]
* 122027926: tubulin beta chain-like [K07375]
* 122029519: tubulin beta-3 chain-like [K07375]
* 122030443: tubulin beta chain-like [K07375]
* 122031300: tubulin beta chain-like [K07375]
* 122038149: tubulin beta chain-like [K07375]
* 122039010: tubulin beta chain-like [K07375]
* 122041816: tubulin beta chain-like [K07375]
* 122046337: tubulin beta chain-like [K07375]
* 122047655: tubulin beta chain-like [K07375]
* 122051941: tubulin beta-7 chain-like [K07375]
* 122056471: tubulin beta-7 chain-like [K07375]
* 121991704: ras-related protein Rab5A-like [K07887]
* 122022403: ras-related protein RABF1-like isoform X1 [K07887]
* 121969531: ras-related protein Rab5A-like [K07889]
* 121971004: ras-related protein RHN1-like [K07889]
* 121971050: ras-related protein RHN1-like [K07889]
* 121974531: ras-related protein RHN1-like [K07889]
* 121976613: ras-related protein RHN1-like [K07889]
* 121980739: ras-related protein RHN1-like [K07889]
* 121984636: ras-related protein RHN1-like [K07889]
* 122008647: ras-related protein RHN1-like isoform X1 [K07889]
* 122009873: ras-related protein RHN1-like [K07889]
* 122013347: ras-related protein RHN1-like [K07889]
* 122023081: ras-related protein RHN1-like [K07889]
* 122027607: ras-related protein Rab5A-like [K07889]
* 122027627: ras-related protein Rab5A-like [K07889]
* 122036483: ras-related protein RHN1-like [K07889]
* 121970551: ras-related protein Rab7-like [K07897; EC 3.6.5.2]
* 121973500: ras-related protein Rab7-like [K07897; EC 3.6.5.2]
* 121975623: ras-related protein Rab7-like [K07897; EC 3.6.5.2]
* 121982898: ras-related protein Rab7-like [K07897; EC 3.6.5.2]
* 121988506: ras-related protein Rab7-like [K07897; EC 3.6.5.2]
* 121997382: ras-related protein Rab7 [K07897; EC 3.6.5.2]
* 122001134: ras-related protein Rab7-like [K07897; EC 3.6.5.2]
* 122005412: ras-related protein Rab7-like [K07897; EC 3.6.5.2]
* 122019121: ras-related protein Rab7-like [K07897; EC 3.6.5.2]
* 122019573: ras-related protein Rab7-like [K07897; EC 3.6.5.2]
* 122022903: ras-related protein Rab7-like [K07897; EC 3.6.5.2]
* 122022905: ras-related protein Rab7-like [K07897; EC 3.6.5.2]
* 122022906: ras-related protein Rab7-like [K07897; EC 3.6.5.2]
* 122022907: ras-related protein Rab7-like [K07897; EC 3.6.5.2]
* 122022910: ras-related protein Rab7-like [K07897; EC 3.6.5.2]
* 122025452: ras-related protein Rab7-like [K07897; EC 3.6.5.2]
* 122029249: ras-related protein Rab7-like [K07897; EC 3.6.5.2]
* 122032162: ras-related protein Rab7-like [K07897; EC 3.6.5.2]
* 122038230: ras-related protein Rab7-like [K07897; EC 3.6.5.2]
* 122048499: ras-related protein Rab7-like [K07897; EC 3.6.5.2]
* 122050796: ras-related protein Rab7-like [K07897; EC 3.6.5.2]
* 121970072: calnexin homolog [K08054]
* 121971870: calnexin homolog [K08054]
* 121975176: calnexin homolog [K08054]
* 121978735: calnexin homolog [K08054]
* 121980568: calnexin homolog 1-like [K08054]
* 122008049: calnexin homolog [K08054]
* 122017111: calnexin homolog [K08054]
* 122019006: calnexin homolog 1-like [K08054]
* 122025780: calnexin homolog [K08054]
* 122051001: calnexin homolog [K08054]
* 122055574: calnexin homolog [K08054]
* 121997521: calreticulin-like [K08057]
* 122010011: calreticulin-3-like [K08057]
* 122015580: calreticulin-3-like [K08057]
* 122021614: serine/threonine-protein kinase VPS15-like [K08333; EC 2.7.11.1]
* 122024931: serine/threonine-protein kinase VPS15-like [K08333; EC 2.7.11.1]
* 122051106: serine/threonine-protein kinase VPS15-like isoform X1 [K08333; EC 2.7.11.1]
* 122055936: serine/threonine-protein kinase VPS15-like isoform X1 [K08333; EC 2.7.11.1]
* 122055937: serine/threonine-protein kinase VPS15-like isoform X1 [K08333; EC 2.7.11.1]
* 122050979: beclin-1-like protein [K08334]
* 122055553: beclin-1-like protein [K08334]
* 121988428: ubiquitin-like protein ATG12 [K08336]
* 121991785: ubiquitin-like protein ATG12 [K08336]
* 121995684: ubiquitin-like protein ATG12 [K08336]
* 122038709: ubiquitin-like protein ATG12 [K08336]
* 122012179: ubiquitin-like modifier-activating enzyme atg7 [K08337]
* 122015976: ubiquitin-like modifier-activating enzyme atg7 [K08337]
* 122051647: autophagy protein 5-like [K08339]
* 122056182: autophagy protein 5-like [K08339]
* 121979452: autophagy-related protein 8C-like [K08341]
* 121980990: autophagy-related protein 8C [K08341]
* 121984037: autophagy-related protein 8C-like [K08341]
* 121984877: autophagy-related protein 8C [K08341]
* 121989623: autophagy-related protein 8C-like [K08341]
* 121991986: autophagy-related protein 8C-like [K08341]
* 121995900: autophagy-related protein 8C-like [K08341]
* 121998562: autophagy-related protein 8C-like [K08341]
* 122000913: autophagy-related protein 8f-like [K08341]
* 122001525: autophagy-related protein 8C-like [K08341]
* 122005122: autophagy-related protein 8i-like [K08341]
* 122005204: autophagy-related protein 8f-like [K08341]
* 122005818: autophagy-related protein 8C-like [K08341]
* 122005824: autophagy-related protein 8C-like [K08341]
* 122012291: autophagy-related protein 8i-like [K08341]
* 122012627: autophagy-related protein 8i-like [K08341]
* 122017866: autophagy-related protein 8i-like [K08341]
* 122019101: autophagy-related protein 8f-like [K08341]
* 122021934: autophagy-related protein 8C-like isoform X1 [K08341]
* 122024448: autophagy-related protein 8C-like [K08341]
* 122024724: autophagy-related protein 8C-like isoform X1 [K08341]
* 122050722: autophagy-related protein 8f-like [K08341]
* 122056025: autophagy-related protein 8C-like isoform X1 [K08341]
* 121980651: cysteine protease ATG4B-like isoform X1 [K08342; EC 3.4.22.-]
* 121984738: cysteine protease ATG4B-like isoform X1 [K08342; EC 3.4.22.-]
* 122006731: uncharacterized protein LOC122006731 [K08342; EC 3.4.22.-]
* 122010677: cysteine protease ATG4B-like [K08342; EC 3.4.22.-]
* 122021303: cysteine protease ATG4B-like isoform X1 [K08342; EC 3.4.22.-]
* 122025091: cysteine protease ATG4B-like [K08342; EC 3.4.22.-]
* 122038379: cysteine protease ATG4B-like isoform X1 [K08342; EC 3.4.22.-]
* 122055370: cysteine protease ATG4B-like isoform X1 [K08342; EC 3.4.22.-]
* 121970053: autophagy-related protein 3-like [K08343]
* 121975159: autophagy-related protein 3-like [K08343]
* 122008016: autophagy-related protein 3-like [K08343]
* 122015907: autophagy-related protein 3-like [K08343]
* 121982036: syntaxin-81-like [K08492]
* 121985906: syntaxin-81-like [K08492]
* 121971428: vesicle-associated membrane protein 714-like [K08515]
* 121976231: vesicle-associated membrane protein 714-like [K08515]
* 122000016: vesicle-associated membrane protein 711-like [K08515]
* 122000715: vesicle-associated membrane protein 714-like [K08515]
* 122002490: vesicle-associated membrane protein 711-like [K08515]
* 122005007: vesicle-associated membrane protein 714-like [K08515]
* 122005496: vesicle-associated membrane protein 711-like [K08515]
* 122006746: vesicle-associated membrane protein 711-like [K08515]
* 122008339: vesicle-associated membrane protein 711-like [K08515]
* 122015170: vesicle-associated membrane protein 711-like [K08515]
* 122038351: vesicle-associated membrane protein 711-like [K08515]
* 122046740: vesicle-associated membrane protein 711-like [K08515]
* 122002065: 25.3 kDa vesicle transport protein [K08517]
* 122006321: 25.3 kDa vesicle transport protein [K08517]
* 122031137: 25.3 kDa vesicle transport protein-like isoform X1 [K08517]
* 122031669: 25.3 kDa vesicle transport protein-like isoform X1 [K08517]
* 122033516: 25.3 kDa vesicle transport protein-like isoform X1 [K08517]
* 122034516: 25.3 kDa vesicle transport protein-like isoform X1 [K08517]
* 122042045: 25.3 kDa vesicle transport protein-like [K08517]
* 122046562: 25.3 kDa vesicle transport protein-like [K08517]
* 122000148: protein transport protein Sec61 subunit beta-like [K09481]
* 122000939: protein transport protein Sec61 subunit beta-like [K09481]
* 122001151: protein transport protein Sec61 subunit beta-like [K09481]
* 122003753: protein transport protein Sec61 subunit beta-like [K09481]
* 122005222: protein transport protein Sec61 subunit beta-like [K09481]
* 122018812: protein transport protein Sec61 subunit beta-like [K09481]
* 122020211: protein transport protein Sec61 subunit beta-like [K09481]
* 122038930: protein transport protein Sec61 subunit beta-like [K09481]
* 122040480: protein transport protein Sec61 subunit beta-like [K09481]
* 122045003: protein transport protein Sec61 subunit beta-like [K09481]
* 122050388: protein transport protein Sec61 subunit beta-like [K09481]
* 121970536: dynein light chain LC6, flagellar outer arm-like [K10418]
* 121972874: dynein light chain 1, cytoplasmic-like [K10418]
* 121981908: dynein light chain LC6, flagellar outer arm-like [K10418]
* 121985748: dynein light chain LC6, flagellar outer arm-like isoform X1 [K10418]
* 121989271: uncharacterized protein LOC121989271 [K10418]
* 121992527: uncharacterized protein LOC121992527 [K10418]
* 121992694: dynein light chain 1, cytoplasmic-like [K10418]
* 121993055: dynein light chain LC6, flagellar outer arm-like [K10418]
* 121996465: uncharacterized protein LOC121996465 [K10418]
* 121996653: dynein light chain 1, cytoplasmic-like [K10418]
* 121997039: dynein light chain LC6, flagellar outer arm-like [K10418]
* 121998218: uncharacterized protein LOC121998218 [K10418]
* 122005190: dynein light chain 1, cytoplasmic-like [K10418]
* 122008776: dynein light chain 1, cytoplasmic-like [K10418]
* 122014427: dynein light chain 1, cytoplasmic-like [K10418]
* 122024637: dynein light chain 1, cytoplasmic-like [K10418]
* 122031689: dynein light chain 1, cytoplasmic-like [K10418]
* 122039918: dynein light chain LC6, flagellar outer arm-like [K10418]
* 122046527: dynein light chain LC6, flagellar outer arm-like [K10418]
* 121970207: protein transport protein Sec61 subunit alpha-like [K10956]
* 121975291: protein transport protein Sec61 subunit alpha-like [K10956]
* 122008214: protein transport protein Sec61 subunit alpha-like [K10956]
* 122015286: protein transport protein Sec61 subunit alpha-like [K10956]
* 122026884: protein transport protein Sec61 subunit alpha-like [K10956]
* 122029348: protein transport protein Sec61 subunit alpha-like [K10956]
* 122031922: protein transport protein Sec61 subunit alpha-like [K10956]
* 122032114: preprotein translocase subunit SECY, chloroplastic-like [K10956]
* 122034313: protein transport protein Sec61 subunit alpha-like [K10956]
* 122034656: preprotein translocase subunit SECY, chloroplastic-like [K10956]
* 122036263: autophagy-related protein 16-like [K17890]
* 122055474: autophagy-related protein 16-like [K17890]
* 121980467: vacuolar protein sorting-associated protein 9A-like [K20131]
* 121984377: vacuolar protein sorting-associated protein 9A-like [K20131]
* 121991749: vacuolar protein sorting-associated protein 9A-like isoform X1 [K20131]
* 122038967: vacuolar protein sorting-associated protein 9A-like [K20131]
* 122038971: vacuolar protein sorting-associated protein 9A-like isoform X1 [K20131]
* 122045048: vacuolar protein sorting-associated protein 9A-like [K20131]
* 121969441: vacuolar protein-sorting-associated protein 11 homolog [K20179]
* 121974566: vacuolar protein-sorting-associated protein 11 homolog [K20179]
* 122040430: protein VACUOLELESS1-like [K20180]
* 122044954: protein VACUOLELESS1-like [K20180]
* 122053106: vacuolar sorting protein 18 [K20181]
* 122055262: vacuolar sorting protein 18-like [K20181]
* 121985291: vacuolar protein-sorting-associated protein 33 homolog [K20182]
* 122010151: vacuolar protein-sorting-associated protein 33 homolog [K20182]
* 122016215: vacuolar protein-sorting-associated protein 33 homolog isoform X1 [K20182]
* 122038442: vacuolar protein-sorting-associated protein 33 homolog [K20182]
* 122037487: vacuolar sorting protein 39 isoform X1 [K20183]
* 122026287: vacuolar protein sorting-associated protein 41 homolog [K20184]
* 122028799: vacuolar protein sorting-associated protein 41 homolog [K20184]
* 122032487: vacuolar protein sorting-associated protein 41 homolog [K20184]
* 122033708: vacuolar protein sorting-associated protein 41 homolog [K20184]
* 121980388: vacuolar fusion protein MON1 homolog [K20195]
* 121984290: vacuolar fusion protein MON1 homolog [K20195]
* 121978417: UV radiation resistance-associated gene protein-like [K21249]
* 121981083: UV radiation resistance-associated gene protein-like [K21249]
* 121984911: UV radiation resistance-associated gene protein-like isoform X1 [K21249]
* 122037443: UV radiation resistance-associated gene protein-like [K21249]
* 122001973: vacuolar fusion protein CCZ1 homolog isoform X1 [K27045]
* 122006229: vacuolar fusion protein CCZ1 homolog isoform X1 [K27045]

This pathway is Phagosome - Zingiber officinale (ginger).
KEGG pathway zof04145
Class: Cellular Processes > Transport and catabolism

Phagocytosis is the process of taking in relatively large particles by a cell, and is a central mechanism in the tissue remodeling, inflammation, and defense against infectious agents. A phagosome is formed when the specific receptors on the phagocyte surface recognize ligands on the particle surface. After formation, nascent phagosomes progressively acquire digestive characteristics. This maturation of phagosomes involves regulated interaction with the other membrane organelles, including recycling endosomes, late endosomes and lysosomes. The fusion of phagosomes and lysosomes releases toxic products that kill most bacteria and degrade them into fragments. However, some bacteria have strategies to escape the bactericidal mechanisms associated with phagocytosis and survive within host phagocytes.
